One subsystem of EMBL GEMs Lacinutrix mariniflava AKS432, a genome-scale metabolic model of Lacinutrix mariniflava AKS432: 23 reactions and 20 genes.
The model file names no subsystems; reactions are grouped by the subsystem or pathway that their identifiers have in BiGG, VMH, KEGG or MetaCyc, so a group may be only a fragment of its pathway.

- L-Aspartate + GTP + IMP → N6-(1,2-Dicarboxyethyl)-AMP + GDP + 2 H+ + Phosphate in the cytosol. Adenylosuccinate synthase (EC 6.3.4.4), encoded by WP_055448879.1.
- N6-(1,2-Dicarboxyethyl)-AMP ⇌ AMP + Fumarate in the cytosol. Adenylsuccinate lyase (EC 4.3.2.2), encoded by WP_055448473.1.
- (S)-2-[5-Amino-1-(5-phospho-D-ribosyl)imidazole-4-carboxamido]succinate ⇌ 5-Amino-1-(5-Phospho-D-ribosyl)imidazole-4-carboxamide + Fumarate in the cytosol. Adenylosuccinate lyase (EC 4.3.2.2), encoded by WP_055448473.1.
- 10-Formyltetrahydrofolate + 5-Amino-1-(5-Phospho-D-ribosyl)imidazole-4-carboxamide ⇌ 5-Formamido-1-(5-phospho-D-ribosyl)imidazole-4-carboxamide + 5,6,7,8-Tetrahydrofolate in the cytosol. Phosphoribosylaminoimidazolecarboxamide formyltransferase (EC 2.1.2.3), encoded by WP_055447912.1.
- H2O + IMP ⇌ 5-Formamido-1-(5-phospho-D-ribosyl)imidazole-4-carboxamide in the cytosol. IMP cyclohydrolase (EC 3.5.4.10), encoded by WP_055447912.1.
- 10-Formyltetrahydrofolate + N1-(5-Phospho-D-ribosyl)glycinamide ⇌ N2-Formyl-N1-(5-phospho-D-ribosyl)glycinamide + H+ + 5,6,7,8-Tetrahydrofolate in the cytosol. Phosphoribosylglycinamide formyltransferase (EC 2.1.2.2), encoded by WP_055447194.1.
- ATP + N2-Formyl-N1-(5-phospho-D-ribosyl)glycinamide + L-Glutamine + H2O → ADP + 2-(Formamido)-N1-(5-phospho-D-ribosyl)acetamidine + L-Glutamate + H+ + Phosphate in the cytosol. Phosphoribosylformylglycinamidine synthase (EC 6.3.5.3), encoded by WP_055448425.1.
- ATP + 2-(Formamido)-N1-(5-phospho-D-ribosyl)acetamidine → ADP + 5-amino-1-(5-phospho-D-ribosyl)imidazole + 2 H+ + Phosphate in the cytosol. Phosphoribosylaminoimidazole synthase (EC 6.3.3.1), encoded by WP_055446642.1.
- L-Aspartate + Carbamoyl phosphate → N-Carbamoyl-L-aspartate + H+ + Phosphate in the cytosol. Aspartate carbamoyltransferase (EC 2.1.3.2), encoded by WP_055446185.1.
- (S)-Dihydroorotate + H2O ⇌ N-Carbamoyl-L-aspartate + H+ in the cytosol. Dihydroorotase (EC 3.5.2.3), encoded by WP_055445650.1 or WP_055447574.1.
- ATP + L-Glutamine + H2O + UTP → ADP + CTP + L-Glutamate + 2 H+ + Phosphate in the cytosol. CTP synthase (glutamine) (EC 6.3.4.2), encoded by WP_055448781.1.
- (S)-Dihydroorotate + Ubiquinone-8 → Orotate + Ubiquinol-8 in the cytosol. Dihydoorotic acid dehydrogenase (quinone8), encoded by WP_055448665.1.
- Orotidine 5'-phosphate + Diphosphate ⇌ Orotate + 5-Phospho-alpha-D-ribose 1-diphosphate in the cytosol. Orotate phosphoribosyltransferase (EC 2.4.2.10), encoded by WP_055448801.1.
- L-Glutamine + H2O + 5-Phospho-alpha-D-ribose 1-diphosphate → L-Glutamate + Diphosphate + 5-Phospho-beta-D-ribosylamine in the cytosol. Glutamine phosphoribosyldiphosphate amidotransferase (EC 2.4.2.14), encoded by WP_055447187.1.
- ATP + Glycine + 5-Phospho-beta-D-ribosylamine ⇌ ADP + N1-(5-Phospho-D-ribosyl)glycinamide + H+ + Phosphate in the cytosol. Phosphoribosylglycinamide synthase (EC 6.3.4.13), encoded by WP_055447243.1.
- (S)-Dihydroorotate + Menaquinone 8 → Menaquinol 8 + Orotate in the cytosol. Dihydroorotic acid (menaquinone-8), encoded by WP_055448665.1.
- (S)-Dihydroorotate + O2 → Hydrogen peroxide + Orotate in the cytosol. Dihydoorotic acid dehydrogenase  irreversible (EC 1.3.99.11), encoded by WP_055448665.1.
- H2O + IMP + NAD+ → H+ + NADH + Xanthosine 5'-phosphate in the cytosol. IMP dehydrogenase (EC 1.1.1.205), encoded by WP_055447122.1 or WP_055448659.1.
- ATP + Ammonium + Xanthosine 5'-phosphate → AMP + GMP + 2 H+ + Diphosphate in the cytosol. GMP synthase (EC 6.3.5.2), encoded by WP_055448787.1.
- DATP + GMP ⇌ DADP + GDP in the cytosol. Guanylate kinase  GMPdATP (EC 2.7.4.8), encoded by WP_055447443.1.
- ATP + L-Glutamine + H2O + Xanthosine 5'-phosphate → AMP + L-Glutamate + GMP + 2 H+ + Diphosphate in the cytosol. GMP synthase (EC 6.3.5.2), encoded by WP_055448787.1.
- H+ + Orotidine 5'-phosphate → CO2 + UMP in the cytosol. Orotidine-5'-phosphate decarboxylase (EC 4.1.1.23), encoded by WP_055446637.1.
- 5-amino-1-(5-phospho-D-ribosyl)imidazole-4-carboxylate + L-Aspartate + ATP → (S)-2-[5-Amino-1-(5-phospho-D-ribosyl)imidazole-4-carboxamido]succinate + ADP + H+ + Phosphate in the cytosol. Phosphoribosylaminoimidazolesuccinocarboxamide synthase (EC 6.3.2.6), encoded by WP_055446304.1.

Genes: WP_055448473.1, WP_055448879.1, WP_055447912.1, WP_055446185.1, WP_055448781.1, WP_055448665.1, WP_055445650.1, WP_055447574.1, WP_055447194.1, WP_055447443.1, WP_055447187.1, WP_055448787.1, WP_055447122.1, WP_055448659.1, WP_055446637.1, WP_055448801.1, WP_055447243.1, WP_055446642.1, WP_055446304.1, WP_055448425.1

Subsystem: Purine and Pyrimidine Biosynthesis